Menaquinone biosynthesis in Serratia marcescens sub marcescens Db11

Genome GCF_000513215.1 (Gammaproteobacteria); 10 of 12 orthologous groups present.

- MenF, Isochorismate synthase (COG1169; EC 5.4.4.2): SMDB11_RS12075 (WP_025303453.1, 396 aa), SMDB11_RS22015 (WP_025304968.1, 401 aa)
  chorismate = isochorismate
- MenD, 2-succinyl-5-enolpyruvyl-6-hydroxy-3-cyclohexene-1-carboxylate synthase (COG1165; EC 2.2.1.9): SMDB11_RS13245 (WP_025303652.1, 558 aa)
  isochorismate + 2-oxoglutarate + H(+) = 5-enolpyruvoyl-6-hydroxy-2-succinyl-cyclohex-3-ene-1-carboxylate + CO2
- MenH, 2-succinyl-6-hydroxy-2,4-cyclohexadiene-1-carboxylate synthase (COG0596; EC 4.2.99.20): SMDB11_RS02415 (WP_025301863.1, 257 aa), SMDB11_RS03205 (WP_080271242.1, 266 aa), SMDB11_RS06020 (WP_025302447.1, 317 aa), SMDB11_RS07855 (WP_025302741.1, 264 aa), SMDB11_RS07980 (WP_025302764.1, 334 aa), SMDB11_RS08755 (WP_025302908.1, 271 aa), SMDB11_RS08820 (WP_025302921.1, 498 aa), SMDB11_RS08855 (WP_025302927.1, 297 aa), SMDB11_RS09115 (WP_038629351.1, 301 aa), SMDB11_RS09545 (WP_025303043.1, 265 aa), SMDB11_RS09915 (WP_025303097.1, 229 aa), SMDB11_RS12235 (WP_025303474.1, 276 aa), SMDB11_RS12280 (WP_025303483.1, 276 aa), SMDB11_RS13240 (WP_025303651.1, 256 aa), SMDB11_RS16715 (WP_025304198.1, 272 aa), SMDB11_RS19235 (WP_025304556.1, 256 aa)
  5-enolpyruvoyl-6-hydroxy-2-succinyl-cyclohex-3-ene-1-carboxylate = (1R,6R)-6-hydroxy-2-succinyl-cyclohexa-2,4-diene-1-carboxylate + pyruvate
- MenC, O-succinylbenzoate synthase (COG1441; EC 4.2.1.113): SMDB11_RS13230 (WP_025303649.1, 327 aa)
  (1R,6R)-6-hydroxy-2-succinyl-cyclohexa-2,4-diene-1-carboxylate = 2-succinylbenzoate + H2O
- MenE/FadK, O-succinylbenzoic acid-CoA ligase (COG0318; EC 6.2.1.26): SMDB11_RS10035 (WP_025303115.1, 562 aa), SMDB11_RS12380 (WP_038629655.1, 579 aa), SMDB11_RS13225 (WP_025303648.1, 461 aa), SMDB11_RS15990 (WP_025304071.1, 717 aa)
  2-succinylbenzoate + ATP + CoA = 2-succinylbenzoyl-CoA + AMP + diphosphate
- MenB, 1,4-dihydroxy-2-naphthoyl-CoA synthase (COG0447; EC 4.1.3.36): SMDB11_RS13235 (WP_025303650.1, 285 aa)
  2-succinylbenzoyl-CoA + H(+) = 1,4-dihydroxy-2-naphthoyl-CoA + H2O
- FadM, 1,4-dihydroxy-2-naphthoyl-CoA hydrolase (COG0824; EC 3.1.2.28): SMDB11_RS01745 (WP_025301769.1, 137 aa), SMDB11_RS02595 (WP_004939863.1, 134 aa), SMDB11_RS18075 (WP_025304404.1, 140 aa)
  1,4-dihydroxy-2-naphthoyl-CoA + H2O = 1,4-dihydroxy-2-naphthoate + CoA + H(+)
- MenA, 1,4-dihydroxy-2-naphthoate polyprenyltransferase (COG1575; EC 2.5.1.74): SMDB11_RS19955 (WP_015379416.1, 305 aa)
  an all-trans-polyprenyl diphosphate + 1,4-dihydroxy-2-naphthoate + H(+) = a 2-demethylmenaquinol + CO2 + diphosphate
- Add, 6-amino-6-deoxyfutalosine deaminase (COG1816; EC 3.5.4.40): SMDB11_RS07555 (WP_016927887.1, 332 aa)
  6-amino-6-deoxyfutalosine + H2O + H(+) = futalosine + NH4(+)
- MtnN, Futalosine hydrolase (COG0775; EC 3.2.2.26): SMDB11_RS00495 (WP_025301592.1, 233 aa), SMDB11_RS11840 (WP_025303406.1, 487 aa)
  futalosine + H2O = dehypoxanthine futalosine + hypoxanthine
Not found in this genome: MqnA (COG1427), MqnD (COG2107)
